Protoporphyrin-IX biosynthesis in Acidisphaera rubrifaciens HS-AP3

Class: Porphyrin-containing compound metabolism. Proteins placed by automatic annotation (unreviewed entries).

Sub-pathway: 5-aminolevulinate from glycine
Step 1 of 1: 5-aminolevulinate synthase (EC 2.3.1.37). Genes: Asru_0160_12 (A0A0D6P535)
  succinyl-CoA + glycine + H(+) = 5-aminolevulinate + CO2 + CoA [RHEA:12921]

Sub-pathway: coproporphyrinogen-III from 5-aminolevulinate
Step 1 of 4: porphobilinogen synthase (EC 4.2.1.24). Genes: Asru_0025_10 (A0A0D6P2P3)
  2 5-aminolevulinate = porphobilinogen + 2 H2O + H(+) [RHEA:24064]

Sub-pathway: protoporphyrinogen-IX from coproporphyrinogen-III (O2 route)
Step 1 of 1: coproporphyrinogen oxidase (EC 1.3.3.3). Genes: hemF (Asru_0097_06, A0A0D6P452)
  coproporphyrinogen III + O2 + 2 H(+) = protoporphyrinogen IX + 2 CO2 + 2 H2O [RHEA:18257]

Sub-pathway: protoporphyrin-IX from protoporphyrinogen-IX
Step 1 of 1. Genes: Asru_0035_03 (A0A0D6P2I2)
  protoporphyrinogen IX + 3 A = protoporphyrin IX + 3 AH2 [RHEA:62000]
